NAD(+) biosynthesis in Constantimarinum furrinae

Class: Cofactor biosynthesis. Proteins placed by automatic annotation (unreviewed entries).

Sub-pathway: quinolinate from L-kynurenine
Step 1 of 3: kynurenine 3-monooxygenase (EC 1.14.13.9). Genes: kmo (ALE3EI_0271, A0A7G8PR93)
  L-kynurenine + NADPH + O2 + H(+) = 3-hydroxy-L-kynurenine + NADP(+) + H2O [RHEA:20545]
Step 2 of 3: kynureninase (EC 3.7.1.3). Genes: kynU (ALE3EI_0270, A0A7G8PR92)
  3-hydroxy-L-kynurenine + H2O = 3-hydroxyanthranilate + L-alanine + H(+) [RHEA:25143]
  L-kynurenine + H2O = anthranilate + L-alanine + H(+) [RHEA:16813]
Step 3 of 3: 3-hydroxyanthranilate 3,4-dioxygenase (EC 1.13.11.6). Genes: nbaC (ALE3EI_1018, A0A7G8PTC5)
  3-hydroxyanthranilate + O2 = (2Z,4Z)-2-amino-3-carboxymuconate 6-semialdehyde [RHEA:17953]

Sub-pathway: nicotinate D-ribonucleotide from quinolinate
Step 1 of 1: nicotinate-nucleotide diphosphorylase (carboxylating) (EC 2.4.2.19). Genes: ALE3EI_2000 (A0A7G8PW31)
  nicotinate beta-D-ribonucleotide + CO2 + diphosphate = quinolinate + 5-phospho-alpha-D-ribose 1-diphosphate + 2 H(+) [RHEA:12733]

Sub-pathway: deamido-NAD(+) from nicotinate D-ribonucleotide
Step 1 of 1: nicotinate-nucleotide adenylyltransferase (EC 2.7.7.18). Genes: nadD (ALE3EI_1043, A0A7G8PTF0)
  nicotinate beta-D-ribonucleotide + ATP + H(+) = deamido-NAD(+) + diphosphate [RHEA:22860]

Sub-pathway: NAD(+) from deamido-NAD(+) (ammonia route)
Step 1 of 1: NAD(+) synthase (EC 6.3.1.5). Genes: ALE3EI_0359 (A0A7G8PRI0)
  deamido-NAD(+) + NH4(+) + ATP = AMP + diphosphate + NAD(+) + H(+) [RHEA:21188]
